# Sp_123000_huqx targets (part 3 of 4)

Organism: Spinacia oleracea
Source: PlantRegMap
Method: promoter scan with the factor's binding motif, no further support

Genes with the motif in their promoter, continued:
Sp_109930_qyzd, Sp_109940_nnud, Sp_110010_sguf, Sp_110020_oqyg, Sp_110090_qqji, Sp_110250_hdss, Sp_110270_dhqz, Sp_110281z4107, Sp_110330_dpmd, Sp_110340_ismd, Sp_110380_hdex, Sp_110431z4115, Sp_110460_hfys, Sp_110490_zjeo, Sp_110580_qepk, Sp_110600_inta, Sp_110650_hpfd, Sp_110660_ynxy, Sp_110690_skox, Sp_110710_zzug, Sp_110840_dywq, Sp_110880_aptz, Sp_110980_agia, Sp_110990_oyjz, Sp_111020_feua,
Sp_111040_mkxq, Sp_111041z4173, Sp_111080_kkac, Sp_111140_nmmz, Sp_111200_ptow, Sp_111321z4187, Sp_111340_mopw, Sp_111360_enex, Sp_111430_dufz, Sp_111460_qama, Sp_111470_unkk, Sp_111480_odhz, Sp_111500_pcwo, Sp_111530_yozk, Sp_111550_ormc, Sp_111560_cetj, Sp_111580_xngn, Sp_111620_cnwh, Sp_111640_tmsu, Sp_111660_oyae, Sp_111670_dzzk, Sp_111710_gwmw, Sp_111720_dafq, Sp_111730_eoxx, Sp_111800_fumr,
Sp_111840_znij, Sp_111850_orhn, Sp_111860_iztj, Sp_111870_nmjf, Sp_111900_hdgo, Sp_111930_sntp, Sp_112000_dhwu, Sp_112010_xtjy, Sp_112050_jnmu, Sp_112060_swff, Sp_112120_yjqw, Sp_112200_ngun, Sp_112210_cyhg, Sp_112230_pkwo, Sp_112241z4237, Sp_112270_ntpo, Sp_112280_pyyk, Sp_112350_orkq, Sp_112380_ogiq, Sp_112390_ttwy, Sp_112410_sgqy, Sp_112480_owap, Sp_112490_axrg, Sp_112500_gpmg, Sp_112530_htow,
Sp_112550_ewzz, Sp_112560_upqa, Sp_112600_zdas, Sp_112640_puzf, Sp_112680_fkwa, Sp_112741z4276, Sp_112750_wmxx, Sp_112800_jfpo, Sp_112810_ngdr, Sp_112830_eacw, Sp_112880_awsp, Sp_112900_htfa, Sp_112931z4286, Sp_112980_qanh, Sp_113020_udyh, Sp_113040_todq, Sp_113050_fieh, Sp_113060_nsnx, Sp_113070_etai, Sp_113160_gszh, Sp_113170_cfim, Sp_113171z4295, Sp_113200_cqda, Sp_113211z4297, Sp_113220_mmoe,
Sp_113300_iifd, Sp_113371z4307, Sp_113470_raee, Sp_113520_iqka, Sp_113540_japs, Sp_113570_izqf, Sp_113620_pasq, Sp_113630_axhn, Sp_113650_cdgo, Sp_113660_ymnm, Sp_113720_ihkr, Sp_113730_qgnz, Sp_113750_gcft, Sp_113810_oahk, Sp_113820_duzc, Sp_113840_ygds, Sp_113850_wxmz, Sp_113940_dhga, Sp_113990_pmda, Sp_114010_uhnk, Sp_114020_guik, Sp_114050_ukhu, Sp_114061z4328, Sp_114130_xpwn, Sp_114220_wtoa,
Sp_114230_rags, Sp_114250_wrmi, Sp_114280_igrk, Sp_114290_rppc, Sp_114300_yudc, Sp_114330_fgzz, Sp_114350_xqwd, Sp_114360_gqqp, Sp_114381z4337, Sp_114421z4340, Sp_114440_pipj, Sp_114450_yraj, Sp_114490_nfoo, Sp_114510_aqfg, Sp_114511z4348, Sp_114530_hgdg, Sp_114540_rqpa, Sp_114570_sqfp, Sp_114650_ukiw, Sp_114670_qjqx, Sp_114680_uppe, Sp_114720_yfgc, Sp_114730_reqy, Sp_114731z4360, Sp_114750_fnki,
Sp_114780_gyyu, Sp_114840_uxap, Sp_114850_eygm, Sp_114941z4373, Sp_114961z4380, Sp_114990_gfkz, Sp_115001z4384, Sp_115010_emih, Sp_115050_csnj, Sp_115070_wkmp, Sp_115090_qkty, Sp_115120_pxcs, Sp_115280_sysi, Sp_115320_jnco, Sp_115350_tuto, Sp_115440_jcgt, Sp_115460_rynk, Sp_115470_qqho, Sp_115510_ncir, Sp_115570_xgsy, Sp_115580_edit, Sp_115690_rwep, Sp_115800_echy, Sp_115820_tjmy, Sp_115830_zrdi,
Sp_115850_zkuu, Sp_115860_ofxx, Sp_115970_uars, Sp_116000_pqax, Sp_116010_dixi, Sp_116020_psas, Sp_116070_tsww, Sp_116080_xjrc, Sp_116090_udts, Sp_116110_dayf, Sp_116130_xdji, Sp_116141z4417, Sp_116210_xnuh, Sp_116230_xspj, Sp_116250_ujam, Sp_116260_smyd, Sp_116280_xqyy, Sp_116300_jhfo, Sp_116391z4425, Sp_116410_qfyx, Sp_116450_raxz, Sp_116460_tonx, Sp_116610_xkqr, Sp_116651z4447, Sp_116710_ptdd,
Sp_116770_jzyt, Sp_116790_tknq, Sp_116820_oodk, Sp_116890_qhxh, Sp_116930_qxzg, Sp_116931z4452, Sp_117010_hejy, Sp_117021z4459, Sp_117041z4461, Sp_117080_duzf, Sp_117090_ztsk, Sp_117100_ogmw, Sp_117160_pete, Sp_117201z4465, Sp_117220_dfsc, Sp_117300_taar, Sp_117330_zsjj, Sp_117380_hweh, Sp_117430_fgtx, Sp_117480_yakg, Sp_117600_uffo, Sp_117670_ndhh, Sp_117680_nksr, Sp_117700_jczg, Sp_117770_xtem,
Sp_117780_dsah, Sp_117790_whqy, Sp_117811z4482, Sp_117820_riyf, Sp_117840_nina, Sp_117880_adfp, Sp_117910_dfwo, Sp_117931z4486, Sp_117950_tkyd, Sp_117960_tgio, Sp_118030_udan, Sp_118050_goca, Sp_118060_xicc, Sp_118090_jpqo, Sp_118180_jezz, Sp_118250_uryz, Sp_118270_egzd, Sp_118320_jewu, Sp_118330_asnk, Sp_118350_ahaq, Sp_118360_maru, Sp_118410_yqag, Sp_118440_ntgp, Sp_118540_mafx, Sp_118550_yigm,
Sp_118580_jikn, Sp_118600_oacq, Sp_118650_kdkw, Sp_118760_kgqs, Sp_118761z4516, Sp_118820_acyg, Sp_118830_rhww, Sp_118840_ihni, Sp_118910_hahp, Sp_118960_oopn, Sp_118990_nwjh, Sp_119080_djcr, Sp_119110_ojqj, Sp_119140_nrwu, Sp_119180_scan, Sp_119200_ujph, Sp_119220_rocq, Sp_119230_rfqm, Sp_119250_snhn, Sp_119340_ezrz, Sp_119350_yzyc, Sp_119400_ujof, Sp_119430_qohq, Sp_119450_oaqq, Sp_119480_cxqc,
Sp_119490_edgw, Sp_119500_itai, Sp_119560_zfdg, Sp_119561z4543, Sp_119561z4544, Sp_119570_uyje, Sp_119580_rgms, Sp_119600_uxeo, Sp_119640_pism, Sp_119650_exzu, Sp_119660_okwf, Sp_119690_rgcx, Sp_119760_tpzh, Sp_119801z4563, Sp_119830_cgak, Sp_119900_wsxp, Sp_119970_dehy, Sp_119980_wtgf, Sp_120090_pwut, Sp_120110_nsap, Sp_120190_wezk, Sp_120240_wwkm, Sp_120290_ptfg, Sp_120360_waqr, Sp_120380_icgt,
Sp_120420_uxwj, Sp_120470_akoe, Sp_120490_xjpd, Sp_120510_zznh, Sp_120540_rwnz, Sp_120591z4592, Sp_120620_hgom, Sp_120630_kyxx, Sp_120640_cpwz, Sp_120710_fxkz, Sp_120720_yasi, Sp_120760_qhdf, Sp_120800_gaum, Sp_120820_pqwt, Sp_120880_ciak, Sp_120910_fchs, Sp_120940_tnkd, Sp_120960_fytt, Sp_121000_ftug, Sp_121030_xrsj, Sp_121080_thqu, Sp_121140_dddi, Sp_121220_xmqe, Sp_121280_ycrx, Sp_121340_kzsu,
Sp_121530_ehmt, Sp_121540_iitg, Sp_121570_kyyp, Sp_121600_fyyw, Sp_121710_uhiy, Sp_121730_ewts, Sp_121760_weju, Sp_121780_ueai, Sp_121830_hdjh, Sp_121840_fzwd, Sp_121900_caha, Sp_121960_wtzq, Sp_121990_nsuh, Sp_122060_wnyj, Sp_122070_ecfu, Sp_122080_dorf, Sp_122100_ugkr, Sp_122150_uzgf, Sp_122211z4632, Sp_122220_andk, Sp_122260_uroa, Sp_122351z4646, Sp_122360_dtqq, Sp_122370_tatm, Sp_122450_neft,
Sp_122480_suzi, Sp_122490_rzqx, Sp_122500_amuq, Sp_122510_icgu, Sp_122511z4651, Sp_122580_gdxx, Sp_122610_hzec, Sp_122630_wndz, Sp_122640_hkjc, Sp_122660_zjxx, Sp_122690_sudu, Sp_122700_knyk, Sp_122711z4661, Sp_122730_oray, Sp_122750_kiiu, Sp_122760_zefi, Sp_122770_mfco, Sp_122781z4664, Sp_122781z4665, Sp_122840_hdnd, Sp_122910_odmf, Sp_122920_cxtc, Sp_122960_mqcz, Sp_122990_eues, Sp_122991z4677,
Sp_123010_zngm, Sp_123140_ronx, Sp_123150_yrsc, Sp_123180_rmoz, Sp_123200_dhgj, Sp_123230_hqfh, Sp_123250_tkjd, Sp_123290_xokj, Sp_123330_cxkn, Sp_123331z4681, Sp_123350_gdgu, Sp_123360_nazs, Sp_123470_rrnq, Sp_123550_nwae, Sp_123560_nifm, Sp_123580_srsy, Sp_123620_xzhh, Sp_123670_arqa, Sp_123680_yqam, Sp_123810_twmu, Sp_123840_tmnr, Sp_123850_xkxm, Sp_123980_kypd, Sp_124030_dknj, Sp_124040_gyxo,
Sp_124050_tkdo, Sp_124080_cxau, Sp_124110_qnop, Sp_124190_zaij, Sp_124220_iqty, Sp_124290_qryi, Sp_124381z4708, Sp_124420_nxsk, Sp_124500_fxms, Sp_124511z4715, Sp_124580_ciwe, Sp_124600_suxx, Sp_124640_jstu, Sp_124650_wyqs, Sp_124680_kyfp, Sp_124700_prtp, Sp_124710_adhs, Sp_124750_mwcf, Sp_124790_idzk, Sp_124800_ecyg, Sp_124810_yoik, Sp_124820_sixf, Sp_124850_frjc, Sp_124920_nzan, Sp_125000_iofx,
Sp_125060_fckx, Sp_125100_ecrz, Sp_125160_wksq, Sp_125170_eezi, Sp_125210_cgde, Sp_125240_tjaw, Sp_125310_ngcj, Sp_125410_dxqh, Sp_125420_nham, Sp_125440_indc, Sp_125480_okai, Sp_125550_msrk, Sp_125561z4751, Sp_125610_jhuf, Sp_125641z4760, Sp_125650_aiya, Sp_125700_mqoc, Sp_125760_aumf, Sp_125770_hdjn, Sp_125790_mdyp, Sp_125840_wchp, Sp_125920_mtqz, Sp_125950_zron, Sp_126010_wjpn, Sp_126030_uyjs,
Sp_126040_zsog, Sp_126060_itqi, Sp_126110_qkqu, Sp_126150_hdcd, Sp_126220_goei, Sp_126270_wqtc, Sp_126320_yfkn, Sp_126330_ypqg, Sp_126370_jrrz, Sp_126390_geoo, Sp_126400_qrzh, Sp_126450_pzhe, Sp_126460_scnx, Sp_126461z4800, Sp_126490_rahu, Sp_126530_srqd, Sp_126531z4806, Sp_126540_yknd, Sp_126590_gogi, Sp_126600_kxqn, Sp_126650_jjdj, Sp_126681z4810, Sp_126700_reat, Sp_126730_unfh, Sp_126770_qxxj,
Sp_126820_ctix, Sp_126840_gnyw, Sp_127040_gppj, Sp_127050_tdxa, Sp_127060_fswk, Sp_127140_amku, Sp_127230_uqte, Sp_127261z4834, Sp_127300_tser, Sp_127340_gjsu, Sp_127360_xwcd, Sp_127380_crij, Sp_127390_ukou, Sp_127400_ohom, Sp_127410_uzjc, Sp_127460_pmfa, Sp_127500_ntro, Sp_127540_qqae, Sp_127560_yhnx, Sp_127610_qqhk, Sp_127680_dkhu, Sp_127731z4861, Sp_127780_eerh, Sp_127791z4863, Sp_127800_khnj,
Sp_127880_hwdi, Sp_127930_wgty, Sp_127941z4871, Sp_128060_jjde, Sp_128070_catg, Sp_128100_nwqc, Sp_128110_rpkw, Sp_128160_nrqt, Sp_128240_yaix, Sp_128251z4875, Sp_128270_mifq, Sp_128290_dooy, Sp_128300_onxz, Sp_128340_jksw, Sp_128370_cqhp, Sp_128400_snaz, Sp_128440_mrxx, Sp_128520_ccnu, Sp_128541z4886, Sp_128600_qqdu, Sp_128700_dopc, Sp_128800_guxj, Sp_128820_akhz, Sp_128870_ufjj, Sp_128930_zxes,
Sp_128971z4902, Sp_128971z4903, Sp_128971z4904, Sp_128980_gkjd, Sp_129001z4907, Sp_129050_sdys, Sp_129060_eoej, Sp_129111z4911, Sp_129120_exgt, Sp_129130_upzh, Sp_129220_gqpn, Sp_129240_ocpq, Sp_129250_tgcx, Sp_129350_zhuh, Sp_129430_ckye, Sp_129440_pdgq, Sp_129620_cnns, Sp_129640_tzyq, Sp_129650_zhot, Sp_129670_igyd, Sp_129680_esja, Sp_129770_rftz, Sp_129771z4940, Sp_129780_mqqe, Sp_129810_xwxh,
Sp_129820_osso, Sp_129830_ftej, Sp_129900_duru, Sp_129910_jhqs, Sp_129961z4944, Sp_129961z4945, Sp_129970_tnft, Sp_129980_ymrd, Sp_130010_hgyk, Sp_130020_rokd, Sp_130050_zqud, Sp_130100_iffg, Sp_130120_mknp, Sp_130171z4956, Sp_130190_guow, Sp_130220_kdkt, Sp_130290_guxa, Sp_130330_tsop, Sp_130450_ryod, Sp_130471z4967, Sp_130540_grkd, Sp_130541z4972, Sp_130580_hhst, Sp_130590_atax, Sp_130610_tfyt,
Sp_130650_epkq, Sp_130670_nnsj, Sp_130680_kgmh, Sp_130690_agsr, Sp_130700_pasz, Sp_130740_oyfd, Sp_130770_texf, Sp_130870_ghtk, Sp_130920_unoq, Sp_130921z4983, Sp_130930_oqcm, Sp_130950_yqhm, Sp_130951z4984, Sp_131070_jxoq, Sp_131110_egrp, Sp_131140_gpfq, Sp_131200_inri, Sp_131240_gwii, Sp_131250_rgtj, Sp_131310_prmh, Sp_131321z5006, Sp_131321z5007, Sp_131330_pwyu, Sp_131360_doyg, Sp_131390_zfsi,
Sp_131430_wjyw, Sp_131450_frwo, Sp_131470_drch, Sp_131480_race, Sp_131500_irfm, Sp_131510_majy, Sp_131580_yrmf, Sp_131670_weja, Sp_131820_idcd, Sp_131850_sfij, Sp_131870_cuad, Sp_131900_humj, Sp_131950_ocap, Sp_131951z5032, Sp_131960_iyyr, Sp_132050_gwqs, Sp_132070_anpf, Sp_132080_fqga, Sp_132081z5037, Sp_132120_iify, Sp_132130_aueq, Sp_132171z5043, Sp_132181z5044, Sp_132200_zgwu, Sp_132210_nxcg,
Sp_132220_opfm, Sp_132240_hndf, Sp_132270_dise, Sp_132290_iexy, Sp_132340_qrpo, Sp_132360_axnx, Sp_132361z5049, Sp_132410_qghf, Sp_132420_qoia, Sp_132460_azyr, Sp_132531z5053, Sp_132580_ksmj, Sp_132590_yjgf, Sp_132690_fmwh, Sp_132720_ermf, Sp_132721z5060, Sp_132740_kntk, Sp_132860_uacr, Sp_132930_yeqp, Sp_132961z5067, Sp_132970_erkt, Sp_133020_kcxs, Sp_133030_fkam, Sp_133051z5074, Sp_133080_xgkz,
Sp_133090_xaye, Sp_133100_zasx, Sp_133160_hmxi, Sp_133170_ormu, Sp_133200_ygum, Sp_133240_hqnu, Sp_133260_zfuj, Sp_133350_cexk, Sp_133400_eehd, Sp_133401z5094, Sp_133430_qqkq, Sp_133480_zjjc, Sp_133500_qozt, Sp_133530_umkw, Sp_133540_xkag, Sp_133560_dkuj, Sp_133610_ndak, Sp_133630_hkih, Sp_133640_gdse, Sp_133730_dujk, Sp_133741z5101, Sp_133850_jska, Sp_133880_nmnw, Sp_133930_fagx, Sp_133940_qtwx,
Sp_133980_jnif, Sp_133990_fywt, Sp_134080_qqoi, Sp_134130_zacg, Sp_134210_dqfa, Sp_134221z5130, Sp_134240_azpm, Sp_134280_dxht, Sp_134340_qgtr, Sp_134370_rrxp, Sp_134400_ttfn, Sp_134410_idqf, Sp_134440_dfct, Sp_134500_teyp, Sp_134530_wxzr, Sp_134610_ynre, Sp_134620_xqhi, Sp_134630_smat, Sp_134650_ghon, Sp_134700_dxur, Sp_134710_aaft, Sp_134720_uuxp, Sp_134820_wxmx, Sp_134850_udxp, Sp_134920_hygk,
Sp_135001z5149, Sp_135001z5150, Sp_135021z5151, Sp_135150_jwut, Sp_135171z5157, Sp_135210_xweq, Sp_135250_sary, Sp_135260_arqz, Sp_135290_fmfy, Sp_135460_mmfz, Sp_135550_cusi, Sp_135611z5167, Sp_135630_rzks, Sp_135631z5171, Sp_135651z5173, Sp_135690_shns, Sp_135740_nout, Sp_135810_kxtm, Sp_135840_jgrn, Sp_135910_ujqd, Sp_135960_kcru, Sp_136060_cqxj, Sp_136070_fjio, Sp_136080_ncyu, Sp_136090_shge,
Sp_136110_ygih, Sp_136120_xook, Sp_136140_pdno, Sp_136190_nrfy, Sp_136200_jmno, Sp_136250_rjcy, Sp_136320_erck, Sp_136330_innm, Sp_136360_xzxm, Sp_136380_asgk, Sp_136411z5202, Sp_136411z5206, Sp_136531z5211, Sp_136531z5213, Sp_136610_ckgg, Sp_136631z5218, Sp_136700_qjet, Sp_136710_rgay, Sp_136720_qyya, Sp_136721z5220, Sp_136780_qtdj, Sp_136791z5223, Sp_136810_pddp, Sp_136820_whpq, Sp_136900_mwee,
Sp_136910_mzgg, Sp_136960_groi, Sp_136980_atmn, Sp_137050_hjjp, Sp_137080_andg, Sp_137121z5239, Sp_137130_gqny, Sp_137140_hwdx, Sp_137151z5246, Sp_137160_ohsf, Sp_137180_yqeh, Sp_137191z5247, Sp_137200_eqax, Sp_137220_zkdn, Sp_137250_nntk, Sp_137271z5250, Sp_137390_mtnq, Sp_137400_psea, Sp_137410_nzzi, Sp_137490_zcdn, Sp_137510_tqhn, Sp_137570_zhih, Sp_137610_hpwk, Sp_137620_hfsy, Sp_137770_wpdo,
Sp_137780_ixmt, Sp_137960_jmyh, Sp_137980_enhm, Sp_138120_tenk, Sp_138140_mzjd, Sp_138171z5273, Sp_138210_mznw, Sp_138211z5282, Sp_138230_icjr, Sp_138240_tzkx, Sp_138290_usar, Sp_138330_kyfg, Sp_138350_ysim, Sp_138370_mcwt, Sp_138451z5291, Sp_138480_zwpz, Sp_138490_ejae, Sp_138501z5300, Sp_138520_qazx, Sp_138570_dtxk, Sp_138650_yfms, Sp_138660_mwoy, Sp_138680_azhi, Sp_138740_tiym, Sp_138750_ogmo,
Sp_138780_caur, Sp_138821z5309, Sp_138830_kdwu, Sp_138910_hxct, Sp_138940_ozhz, Sp_138980_oiyw, Sp_138990_pxco, Sp_139070_ezry, Sp_139091z5319, Sp_139130_aoyu, Sp_139140_uryx, Sp_139150_rxqn, Sp_139181z5323, Sp_139190_hoet, Sp_139210_aaht, Sp_139221z5324, Sp_139250_fwwn, Sp_139290_xuto, Sp_139300_cpzh, Sp_139360_rmwp, Sp_139370_zzrs, Sp_139400_gtke, Sp_139410_gjwd, Sp_139440_nepi, Sp_139450_ckez,
Sp_139521z5335, Sp_139570_pdin, Sp_139630_cwdw, Sp_139670_hsqc, Sp_139700_xiou, Sp_139710_gqkc, Sp_139770_ohwt, Sp_139860_twrq, Sp_139890_nihg, Sp_139900_ipij, Sp_139930_anxo, Sp_139940_uhrf, Sp_139981z5363, Sp_140020_tjxe, Sp_140050_esaa, Sp_140051z5372, Sp_140060_yefm, Sp_140061z5378, Sp_140111z5383, Sp_140130_izok, Sp_140140_mgwa, Sp_140150_udty, Sp_140180_aigd, Sp_140181z5387, Sp_140230_deym,
Sp_140260_tsnp, Sp_140290_xnje, Sp_140350_udcm, Sp_140360_siqu, Sp_140430_jfxp, Sp_140440_oyyc, Sp_140441z5400, Sp_140490_iecw, Sp_140540_dpqx, Sp_140581z5413, Sp_140641z5418, Sp_140650_omkz, Sp_140690_kjxx, Sp_140700_xzos, Sp_140720_fsxj, Sp_140770_qysu, Sp_140820_ghne, Sp_140840_ghqf, Sp_140900_hiso, Sp_140910_hyga, Sp_140970_pfgh, Sp_140980_mtuj, Sp_141010_fuhj, Sp_141020_ttrx, Sp_141130_gept,
Sp_141160_urtg, Sp_141170_mqot, Sp_141180_yzkx, Sp_141200_kpwp, Sp_141221z5445, Sp_141240_knqo, Sp_141260_exds, Sp_141300_rhdd, Sp_141350_wtum, Sp_141410_ptsp, Sp_141490_fukt, Sp_141500_ckte, Sp_141520_uowm, Sp_141530_hazg, Sp_141541z5455, Sp_141550_dcsg, Sp_141600_ynim, Sp_141650_ddus, Sp_141660_xgmx, Sp_141710_erey, Sp_141761z5459, Sp_141780_irkm, Sp_141821z5460, Sp_141860_isyu, Sp_141920_kniu,
Sp_141970_wmro, Sp_142060_eryj, Sp_142100_ywiy, Sp_142120_qzep, Sp_142190_roze, Sp_142241z5473, Sp_142370_zqin, Sp_142380_haxk, Sp_142420_izwf, Sp_142430_pxcz, Sp_142510_wegu, Sp_142530_utcj, Sp_142550_rptp, Sp_142560_cgix, Sp_142590_wmne, Sp_142650_seid, Sp_142690_ttrh, Sp_142811z5501, Sp_142821z5503, Sp_142850_tiiy, Sp_142860_utgg, Sp_142910_szhz, Sp_142940_sgsz, Sp_142980_wtci, Sp_142990_adhp,
Sp_143010_adws, Sp_143041z5508, Sp_143050_wpao, Sp_143060_ioea, Sp_143070_nreh, Sp_143090_nopy, Sp_143140_pysm, Sp_143210_qprc, Sp_143231z5522, Sp_143360_rjhc, Sp_143381z5528, Sp_143381z5536, Sp_143430_tffn, Sp_143450_awpy, Sp_143460_wrig, Sp_143520_thhm, Sp_143550_ntgy, Sp_143570_pccr, Sp_143590_kekt, Sp_143600_yyiw, Sp_143710_tszc, Sp_143751z5548, Sp_143770_pqgp, Sp_143781z5551, Sp_143821z5553,
Sp_143831z5555, Sp_143840_host, Sp_143890_chgc, Sp_143930_utat, Sp_144050_izyd, Sp_144140_rucw, Sp_144220_xoki, Sp_144230_dqjn, Sp_144240_shwn, Sp_144380_pcti, Sp_144390_koki, Sp_144400_anzh, Sp_144450_kkce, Sp_144570_ohfh, Sp_144580_zaza, Sp_144610_yxzy, Sp_144680_phkc, Sp_144690_tuqz, Sp_144710_mpfr, Sp_144730_qoik, Sp_144750_kgyu, Sp_144840_adpq, Sp_144890_hmgh, Sp_144930_rdxc, Sp_144970_jdke,
Sp_144971z5615, Sp_145001z5618, Sp_145010_hcpi, Sp_145020_xkqg, Sp_145030_gkzz, Sp_145080_mawz, Sp_145190_eijs, Sp_145210_imoj, Sp_145380_jjxy, Sp_145400_cipa, Sp_145410_nkfd, Sp_145411z5639, Sp_145470_udsk, Sp_145490_ghad, Sp_145510_ptrm, Sp_145520_hhou, Sp_145580_ceos, Sp_145620_xmrs, Sp_145621z5647, Sp_145630_wzhh, Sp_145671z5650, Sp_145680_xtns, Sp_145700_fojy, Sp_145760_gjtz, Sp_145770_caao,
Sp_145810_ajth, Sp_145920_fotd, Sp_145970_kxpo, Sp_145980_mkuk, Sp_146010_ajes, Sp_146040_ijfw, Sp_146080_uigj, Sp_146111z5674, Sp_146140_hytj, Sp_146150_zkdp, Sp_146200_hiki, Sp_146301z5686, Sp_146320_tode, Sp_146330_cnay, Sp_146420_grpn, Sp_146430_eotc, Sp_146450_cexc, Sp_146460_tdkm, Sp_146461z5694, Sp_146470_ymih, Sp_146491z5695, Sp_146521z5698, Sp_146560_hfna, Sp_146660_fkwk, Sp_146670_yhtf,
Sp_146760_gwmz, Sp_146780_rdhr, Sp_146790_yyfp, Sp_146870_difr, Sp_146940_wmqa, Sp_146980_deqq, Sp_147040_phcy, Sp_147070_izwg, Sp_147100_oceg, Sp_147140_fqax, Sp_147210_yfay, Sp_147220_npjk, Sp_147250_fpxr, Sp_147251z5737, Sp_147251z5738, Sp_147270_khqi, Sp_147280_qgff, Sp_147301z5739, Sp_147330_uqun, Sp_147370_fpjj, Sp_147380_ugyc, Sp_147381z5744, Sp_147390_mncm, Sp_147410_iwms, Sp_147411z5747,
Sp_147470_tnri, Sp_147490_xwhf, Sp_147500_iyrj, Sp_147510_ykzu, Sp_147570_gdoz, Sp_147591z5757, Sp_147610_afrj, Sp_147640_tjrf, Sp_147690_khzk, Sp_147730_wxfa, Sp_147811z5766, Sp_147830_pjid, Sp_147840_assj, Sp_147870_uxtc, Sp_147910_mmhi, Sp_147950_jddo, Sp_147960_icpx, Sp_148150_onow, Sp_148170_dekz, Sp_148210_yuyx, Sp_148250_jfcc, Sp_148360_kyxe, Sp_148390_zpqt, Sp_148410_oqmg, Sp_148420_nauw,
Sp_148430_tqjw, Sp_148460_rgzo, Sp_148471z5816, Sp_148490_sdgp, Sp_148501z5817, Sp_148520_mrgi, Sp_148540_ostm, Sp_148550_gzht, Sp_148590_gofh, Sp_148600_qtyy, Sp_148650_rufr, Sp_148760_dmqx, Sp_148800_fkws, Sp_148830_ukca, Sp_148850_poph, Sp_148910_zkfn, Sp_148950_tuie, Sp_148960_aqmq, Sp_148970_rkyg, Sp_148980_gmnt, Sp_149080_zjue, Sp_149090_ficf, Sp_149190_fqfk, Sp_149230_anxf, Sp_149250_fski,
Sp_149330_sqtd, Sp_149360_qnxu, Sp_149370_pzaq, Sp_149380_imeq, Sp_149390_nywk, Sp_149411z5866, Sp_149411z5867, Sp_149441z5870, Sp_149570_inzp, Sp_149590_ayst, Sp_149650_exur, Sp_149660_kfgw, Sp_149690_aoya, Sp_149710_arqj, Sp_149740_mimh, Sp_149741z5887, Sp_149760_igxo, Sp_149801z5891, Sp_149850_qotm, Sp_149890_kpam, Sp_149910_ejzk, Sp_149920_tczp, Sp_149980_omsg, Sp_149991z5897, Sp_150010_ynxn,
Sp_150020_pmzx, Sp_150030_figq, Sp_150070_enwy, Sp_150080_mumn, Sp_150081z5901, Sp_150100_jjou, Sp_150160_xerk, Sp_150200_gxps, Sp_150271z5907, Sp_150280_soit, Sp_150290_xmga, Sp_150310_hitq, Sp_150311z5915, Sp_150370_daxp, Sp_150440_qycf, Sp_150460_oxpj, Sp_150480_sirr, Sp_150520_hcej, Sp_150680_kqch, Sp_150701z5929, Sp_150790_whuc, Sp_150800_wxqz, Sp_150820_gjtj, Sp_150900_ytip, Sp_150910_yrqo,
Sp_150920_qdns, Sp_150950_wgop, Sp_151020_hrad, Sp_151040_gujt, Sp_151100_nsgg, Sp_151150_kxyd, Sp_151210_auyh, Sp_151240_xxqh, Sp_151260_tzpw, Sp_151280_edck, Sp_151290_rcxy, Sp_151340_smoh, Sp_151341z5951, Sp_151341z5953, Sp_151420_ddwq, Sp_151460_jicr, Sp_151500_qqkn, Sp_151510_jeyc, Sp_151610_gfws, Sp_151650_uats, Sp_151670_uxhm, Sp_151740_sqos, Sp_151760_yzsq, Sp_151780_npms, Sp_151880_payx,
Sp_151910_ytzc, Sp_151930_cxhe, Sp_152000_dmwu, Sp_152050_iwem, Sp_152060_jwpy, Sp_152071z5999, Sp_152080_fohz, Sp_152090_niei, Sp_152101z6001, Sp_152120_rkcg, Sp_152150_qxwg, Sp_152201z6003, Sp_152250_jsai, Sp_152260_fcfk, Sp_152280_teso, Sp_152351z6012, Sp_152460_apwm, Sp_152530_peyz, Sp_152570_trzn, Sp_152580_qpzj, Sp_152590_mfcu, Sp_152650_ttqg, Sp_152661z6021, Sp_152681z6024, Sp_152720_zmkk,
Sp_152760_uojq, Sp_152940_amqi, Sp_153001z6038, Sp_153001z6040, Sp_153010_pnqr, Sp_153030_ykom, Sp_153050_wqjx, Sp_153060_ourr, Sp_153100_dnyg, Sp_153111z6046, Sp_153130_ofuz, Sp_153150_ecyn, Sp_153180_ezio, Sp_153280_twmo, Sp_153360_ghtj, Sp_153370_kfez, Sp_153380_yixq, Sp_153410_nkif, Sp_153420_qham, Sp_153490_czwr, Sp_153570_rktt, Sp_153580_pjej, Sp_153590_fkrd, Sp_153600_cpgi, Sp_153610_meja,
Sp_153620_ymmj, Sp_153640_woah, Sp_153660_ykfy, Sp_153670_agef, Sp_153770_rpfo, Sp_153850_awoq, Sp_153880_ohtg, Sp_153910_xqxa, Sp_153971z6091, Sp_154000_fdzw, Sp_154020_ysrx, Sp_154080_owtt, Sp_154100_ofhp, Sp_154120_ugji, Sp_154140_gatn, Sp_154180_yrwi, Sp_154181z6100, Sp_154190_oini, Sp_154230_qwpq, Sp_154270_zice, Sp_154320_weum, Sp_154330_utxu, Sp_154370_dfyi, Sp_154380_osza, Sp_154420_nmiw,
Sp_154450_pjhm, Sp_154491z6115, Sp_154520_ewdr, Sp_154700_nutu, Sp_154730_oyuy, Sp_154750_xahi, Sp_154770_owzx, Sp_154790_wesq, Sp_154830_pxgh, Sp_154841z6129, Sp_154841z6131, Sp_154911z6171, Sp_154930_cdth, Sp_154950_wzqf, Sp_155000_eooz, Sp_155030_chst, Sp_155110_mede, Sp_155111z6178, Sp_155130_gcco, Sp_155150_neis, Sp_155170_ikqn, Sp_155270_iufk, Sp_155331z6195, Sp_155371z6199, Sp_155440_rdsy,
Sp_155450_oaoi, Sp_155490_mgys, Sp_155530_uhsd, Sp_155531z6204, Sp_155550_xfdr, Sp_155561z6205, Sp_155561z6206, Sp_155570_pcha, Sp_155580_nawq, Sp_155610_ujcg, Sp_155650_djqj, Sp_155660_txed, Sp_155670_kaif, Sp_155730_itzi, Sp_155790_euia, Sp_155820_caso, Sp_155860_sged, Sp_155890_jitd, Sp_155910_whci, Sp_156040_fojr, Sp_156091z6230, Sp_156100_uerf, Sp_156101z6234, Sp_156101z6243, Sp_156131z6280,
Sp_156140_eqhq, Sp_156260_ykhw, Sp_156300_rakg, Sp_156330_ptoi, Sp_156350_gpxp, Sp_156400_mhyy, Sp_156401z6286, Sp_156420_nqee, Sp_156450_izyj, Sp_156490_czog, Sp_156550_oefn, Sp_156600_mzed, Sp_156670_zciq, Sp_156730_dnft, Sp_156760_whgz, Sp_156771z6297, Sp_156800_msai, Sp_156810_crxn, Sp_156821z6300, Sp_156850_htiq, Sp_156901z6306, Sp_156910_quwj, Sp_156940_hirn, Sp_156970_emnh, Sp_157010_aifr,
Sp_157011z6313, Sp_157030_qagh, Sp_157051z6316, Sp_157060_qjtp, Sp_157070_pyrh, Sp_157110_zdeg, Sp_157150_fwih, Sp_157161z6322, Sp_157210_rchm, Sp_157221z6328, Sp_157301z6332, Sp_157341z6339, Sp_157341z6340, Sp_157361z6358, Sp_157361z6359, Sp_157370_hacp, Sp_157390_gcto, Sp_157400_aqja, Sp_157420_rawf, Sp_157520_qicq, Sp_157651z6398, Sp_157710_hsgt, Sp_157740_wtoo, Sp_157820_iamy, Sp_157830_zgfa,
Sp_157840_xnrs, Sp_157901z6420, Sp_157920_tyfq, Sp_157940_acdw, Sp_157960_prmu, Sp_158021z6428, Sp_158040_zgyx, Sp_158110_cxfz, Sp_158190_htss, Sp_158230_ruwk, Sp_158250_mgse, Sp_158280_hxrm, Sp_158290_qnjn, Sp_158360_geew, Sp_158430_sxto, Sp_158580_qzjy, Sp_158590_ykrn, Sp_158640_wsok, Sp_158650_pwzk, Sp_158660_wokp, Sp_158670_arnr, Sp_158700_rkcu, Sp_158710_qpzz, Sp_158730_tdmj, Sp_158750_wgkx,
Sp_158761z6449, Sp_158770_ugje, Sp_158880_mnyn, Sp_158920_xttu, Sp_158930_cari, Sp_159020_igmi, Sp_159050_jowg, Sp_159060_uwpa, Sp_159131z6526, Sp_159241z6532, Sp_159310_hzzd, Sp_159330_rhpo, Sp_159350_fmrp, Sp_159410_swxz, Sp_159440_mytr, Sp_159460_mhwo, Sp_159550_tcsw, Sp_159581z6541, Sp_159610_ppdi, Sp_159620_quix, Sp_159630_idta, Sp_159641z6549, Sp_159650_hjep, Sp_159690_mdsd, Sp_159700_wtzi,
Sp_159760_yzzj, Sp_159790_wkoi, Sp_159820_uihe, Sp_159840_daft, Sp_159851z6560, Sp_159860_pync, Sp_159890_uece, Sp_159920_dhsn, Sp_159950_eyst, Sp_160001z6571, Sp_160010_fmmg, Sp_160130_niyr, Sp_160140_egdw, Sp_160141z6582, Sp_160161z6585, Sp_160220_pwrd, Sp_160260_cegg, Sp_160270_xkmw, Sp_160330_ooma, Sp_160341z6594, Sp_160480_xhte, Sp_160491z6606, Sp_160500_uhyk, Sp_160510_jood, Sp_160540_xdhq,
Sp_160600_gcmj, Sp_160601z6614, Sp_160620_cukw, Sp_160621z6617, Sp_160670_ogru, Sp_160760_mswa, Sp_160770_xczo, Sp_160820_yjqt, Sp_160950_paof, Sp_160970_kwaq, Sp_160990_pjms, Sp_161040_kfwm, Sp_161101z6641, Sp_161150_jsgc, Sp_161190_mfua, Sp_161210_qomq, Sp_161280_pftm, Sp_161320_exhj, Sp_161361z6654, Sp_161380_garq, Sp_161410_dzsw, Sp_161450_kufs, Sp_161481z6655, Sp_161500_sswc, Sp_161530_jger,
Sp_161550_iucq, Sp_161560_hfos, Sp_161661z6665, Sp_161680_twzc, Sp_161730_oeip, Sp_161760_tpqs, Sp_161780_fmti, Sp_161870_pnec, Sp_161880_ufpa, Sp_161920_nzjh, Sp_161930_traq, Sp_161960_swru, Sp_162000_idqy, Sp_162040_jsfq, Sp_162100_zons, Sp_162111z6685, Sp_162111z6686, Sp_162120_sgrk, Sp_162130_wooi, Sp_162180_puzn, Sp_162230_duyh, Sp_162260_mgpi, Sp_162280_gqek, Sp_162330_ynwt, Sp_162370_wwur,
Sp_162390_snqy, Sp_162410_ishd, Sp_162470_mtzs, Sp_162560_cdgi, Sp_162570_wwig, Sp_162600_iwow, Sp_162610_agak, Sp_162670_hzuh, Sp_162671z6703, Sp_162700_tyur, Sp_162720_thmz, Sp_162730_dyzp, Sp_162750_qchk, Sp_162760_nuus, Sp_162800_dgzd, Sp_162841z6713, Sp_162870_qkuu, Sp_162900_xhtp, Sp_162921z6723, Sp_162940_ikda, Sp_162941z6727, Sp_162950_fgku, Sp_162971z6732, Sp_162980_cqrt, Sp_163120_ojwn
